Coenzyme F420 biosynthesis in Streptomyces griseorubiginosus

Class: Cofactor biosynthesis. Proteins placed by automatic annotation (unreviewed entries).

Member: 2-phospho-L-lactate transferase (EC 2.7.8.28). Genes: fbiA (AQJ54_36810, A0A101RQU3)
  enolpyruvoyl-2-diphospho-5'-guanosine + 7,8-didemethyl-8-hydroxy-5-deazariboflavin = dehydro coenzyme F420-0 + GMP + H(+) [RHEA:27510]
Member: phosphoenolpyruvate guanylyltransferase (EC 2.7.7.105). Genes: fbiD (AQJ54_05830, A0A101SB51)
  phosphoenolpyruvate + GTP + H(+) = enolpyruvoyl-2-diphospho-5'-guanosine + diphosphate [RHEA:30519]
Member: coenzyme F420-1:gamma-L-glutamate ligase (EC 6.3.2.34); coenzyme F420-0:L-glutamate ligase (EC 6.3.2.31); dehydro coenzyme F420 reductase (EC 1.3.8.17). Genes: fbiB (AQJ54_36815, A0A101RQU7)
  oxidized coenzyme F420-1 + GTP + L-glutamate = oxidized coenzyme F420-2 + GDP + phosphate + H(+) [RHEA:30523]
  oxidized coenzyme F420-0 + GTP + L-glutamate = oxidized coenzyme F420-1 + GDP + phosphate + H(+) [RHEA:30555]
  oxidized coenzyme F420-0 + FMN + H(+) = dehydro coenzyme F420-0 + FMNH2 [RHEA:60360]
